Homologous recombination - Vibrio gazogenes
KEGG pathway vga03440
Organism: Vibrio gazogenes (Prokaryotes > Bacteria > other Gammaproteobacteria > Vibrio)
The steps and any description are KEGG's general ones. This genome's genes are matched to them by orthology.
Class: Genetic Information Processing > Replication and repair

Genes:
  BSQ33_11560: single-stranded-DNA-specific exonuclease RecJ [K07462; EC 3.1.-.-]
  BSQ33_06825: single-stranded DNA-binding protein [K03111]
  BSQ33_08890: DNA replication/repair protein RecF [K03629]
  BSQ33_11345: DNA repair protein RecO [K03584]
  BSQ33_14065: recombination protein RecR [K06187]
  BSQ33_05555: recombinase RecA [K03553]
  BSQ33_08300: DNA polymerase I [K02335; EC 2.7.7.7]
  BSQ33_15150: Holliday junction DNA helicase RuvA [K03550]
  BSQ33_15155: Holliday junction DNA helicase RuvB [K03551; EC 5.6.2.4]
  BSQ33_15145: crossover junction endodeoxyribonuclease RuvC [K01159; EC 3.1.21.10]
  BSQ33_09985: ATP-dependent DNA helicase RecG [K03655; EC 5.6.2.4]
  BSQ33_12430: ATP-dependent DNA helicase RecG [K03655; EC 5.6.2.4]
  BSQ33_04995: exodeoxyribonuclease V subunit beta [K03582; EC 3.1.11.5]
  BSQ33_05000: exodeoxyribonuclease V subunit gamma [K03583; EC 3.1.11.5]
  BSQ33_04990: exodeoxyribonuclease V subunit alpha [K03581; EC 3.1.11.5]
  BSQ33_04690: DNA polymerase III subunit alpha [K02337; EC 2.7.7.7]
  BSQ33_08885: DNA polymerase III subunit beta [K02338; EC 2.7.7.7]
  BSQ33_14055: DNA polymerase III subunit gamma/tau [K02343; EC 2.7.7.7]
  BSQ33_13630: DNA polymerase III subunit delta [K02340; EC 2.7.7.7]
  BSQ33_14240: DNA polymerase III subunit delta' [K02341; EC 2.7.7.7]
  BSQ33_00390: DNA polymerase III subunit epsilon [K02342; EC 2.7.7.7]
  BSQ33_04645: DNA polymerase III subunit epsilon [K02342; EC 2.7.7.7]
  BSQ33_00585: DNA polymerase III subunit epsilon [K02342; EC 2.7.7.7]
  BSQ33_16475: DNA polymerase III subunit epsilon [K02342; EC 2.7.7.7]
  BSQ33_07395: DNA polymerase III subunit epsilon [K02342; EC 2.7.7.7]
  BSQ33_11065: DNA polymerase III subunit chi [K02339; EC 2.7.7.7]
  BSQ33_11905: DNA polymerase III subunit psi [K02344; EC 2.7.7.7]
  BSQ33_10135: primosomal protein N' [K04066; EC 5.6.2.4]
  BSQ33_07030: primosomal replication protein N [K02686]
  BSQ33_15100: hypothetical protein [K04067]
